Organism: Aspergillus fischeri NRRL 181. Proteins placed by automatic annotation (unreviewed entries).

Sub-pathway: malonyl-CoA from acetyl-CoA
Step 1 of 1: biotin carboxylase (EC 6.3.4.14); acetyl-CoA carboxylase (EC 6.4.1.2). Genes: NFIA_084280 (A1DGG9)
  N(6)-biotinyl-L-lysyl-[protein] + hydrogencarbonate + ATP = N(6)-carboxybiotinyl-L-lysyl-[protein] + ADP + phosphate + H(+) [RHEA:13501]
  hydrogencarbonate + acetyl-CoA + ATP = malonyl-CoA + ADP + phosphate + H(+) [RHEA:11308]

Pathway: malonyl-CoA biosynthesis (lipid metabolism) in Aspergillus fischeri NRRL 181.
